Glutathione metabolism - Flavobacterium dauae
KEGG pathway fda00480
Organism: Flavobacterium dauae (Prokaryotes > Bacteria > Bacteroidota > Flavobacterium)
The steps and any description are KEGG's general ones. This genome's genes are matched to them by orthology.
Class: Metabolism > Metabolism of other amino acids

[Reactions]
  Glutathione => Glutathione disulfide. Hydrogen peroxide + 2 Glutathione <=> Glutathione disulfide + 2 H2O (R00274, EC 1.11.1.9). Catalysed by glutathione peroxidase: NU10_05175.
  Cys-Gly => Glycine + L-Cysteine. Cys-Gly + H2O <=> L-Cysteine + Glycine (R00899, EC 3.4.11.1, 3.4.11.2, 3.4.13.-). Catalysed by leucyl aminopeptidase: NU10_11960; aminopeptidase N: NU10_06425; dipeptidase D: NU10_06400.
  R-S-Cysteinylglycine => S-Substituted L-cysteine + Glycine. R-S-Cysteinylglycine + H2O <=> S-Substituted L-cysteine + Glycine (R04951, EC 3.4.11.1, 3.4.11.2, 3.4.13.-). Catalysed by leucyl aminopeptidase: NU10_11960; aminopeptidase N: NU10_06425; dipeptidase D: NU10_06400.
  NADP+ => NADPH. Isocitrate + NADP+ <=> 2-Oxoglutarate + CO2 + NADPH + H+ (R00267, EC 1.1.1.42). Catalysed by isocitrate dehydrogenase: NU10_03250.
  Putrescine => Spermidine. S-Adenosylmethioninamine + Putrescine <=> 5'-Methylthioadenosine + Spermidine (R01920, EC 2.5.1.16). Catalysed by spermidine synthase: NU10_10455.
  Cadaverine => Aminopropylcadaverine. S-Adenosylmethioninamine + Cadaverine <=> 5'-Methylthioadenosine + Aminopropylcadaverine (R08359, EC 2.5.1.16). Catalysed by spermidine synthase: NU10_10455.

[Other genes on the map]
  [EC:3.4.13.-]
